Rap1 signalling

Organism: Mus musculus
Source: Reactome R-MMU-392517

Inferred computationally, by protein orthology, from the curated human pathway; names of forms and residue numbers follow that pathway's proteins.

Part of: Adaptive Immune System

References, PMID: 16076873

Steps in order:

Reaction 1: PKA/PKG phosphorylate Rap1GAP2
Inputs: ATP + Rap1gap2
Outputs: ADP + phospho-Rap1gap2
Takes place in: cytosol
Catalysed by: PKA catalytic subunits, PKG type I, protein serine/threonine kinase activity (EC 2.7.11.-)
Where:
  phospho-Rap1gap2: with O-phospho-L-serine at 7
  PKA catalytic subunits, PKG type I = any of Prkg1, PKA catalytic subunit
  PKA catalytic subunit = any of Prkaca, Prkacb
References, PMID: 15632203
Leads to: step 2

Reaction 2: 14-3-3 proteins beta and zeta bind and inhibit Rap1Gap2
Inputs: Rap1gap2 + 14-3-3 beta, zeta
Outputs: RAP1GAP2:14-3-3beta, zeta
Takes place in: cytosol
Inhibited by: phospho-Rap1gap2
Where:
  14-3-3 beta, zeta = any of Ywhab, YWHAZ
  RAP1GAP2:14-3-3beta, zeta = complex of Rap1gap2, 14-3-3 beta, zeta
References, PMID: 15632203, 18039662
Leads to: step 7

Reaction 3: Activation of EPACs by cAMP
Inputs: 2 cAMP [cytosol] + Rap1 cAMP-GEFs [plasma membrane]
Outputs: Rap1 cAMP-GEFs:cAMP [cytosol]
Where:
  cAMP = 3',5'-cyclic AMP(1-)
  Rap1 cAMP-GEFs = any of Rapgef3, Rapgef4
  Rap1 cAMP-GEFs:cAMP = complex of cAMP, Rap1 cAMP-GEFs
References, PMID: 16076873, 9789079
Leads to: step 4

Reaction 4: Activation of Rap1 by membrane-associated GEFs
Inputs: RAP1:GDP [plasma membrane] + GTP [cytosol]
Outputs: GDP [cytosol] + RAP1:GTP [plasma membrane]
Catalysed by: Rap1 cAMP-GEFs [plasma membrane], guanyl-nucleotide exchange factor activity
Where:
  RAP1:GDP = complex of RAP1, GDP
  RAP1 = any of RAP1A, RAP1B
  RAP1:GTP = complex of RAP1, GTP
References, PMID: 16757337, 16076873, 12585966, 15334074, 15469846
Leads to: step 6, step 7
Leads on, in another pathway, to: Translocation of RIAM to plasma membrane (in Integrin signaling)

Reaction 5: Activation of Rap1 by cytosolic GEFs
Inputs: RAP1:GDP [plasma membrane] + GTP [cytosol]
Outputs: GDP [cytosol] + RAP1:GTP [plasma membrane]
Catalysed by: CalDAG-GEFs:DAG:Ca2+ [plasma membrane], guanyl-nucleotide exchange factor activity
Where:
  CalDAG-GEFs:DAG:Ca2+ = complex of CalDAG-GEFs, DAG, Ca2+
  CalDAG-GEFs = any of Rasgrp2(1-609), Rasgrp1(1-797)
  DAG = 1,2-diacyl-sn-glycerol
References, PMID: 16757337, 16076873, 12585966, 15334074, 15469846
Leads to: step 6, step 7
Leads on, in another pathway, to: Translocation of RIAM to plasma membrane (in Integrin signaling)

Reaction 6: Rap1 sequesters Raf1 to inhibit ERK cascade
Inputs: RAF1 [cytosol] + RAP1:GTP [plasma membrane]
Outputs: Rap1-GTP:Raf1 [plasma membrane]
Where:
  Rap1-GTP:Raf1 = complex of RAF1, RAP1:GTP
References, PMID: 9115221, 8253074

Reaction 7: Rap1 signal termination by Rap1GAPs
Inputs: RAP1:GTP [plasma membrane]
Outputs: RAP1:GDP [plasma membrane] + PPi [cytosol]
Catalysed by: Rap1 GTPase-activating proteins [cytosol], GTPase activator activity
Inhibited by: RAP1GAP2:14-3-3beta, zeta [cytosol]
Where:
  Rap1 GTPase-activating proteins = any of SIPA1, Rap1gap, Rap1gap2
References, PMID: 15632203, 16076873, 1846040, 9346962

Participating genes (15): Prkaca, Prkacb, Prkg1, Raf1, Rap1a, Rap1b, Rap1gap, Rap1gap2, Rapgef3, Rapgef4, Rasgrp1, Rasgrp2, Sipa1, Ywhab, Ywhaz